Target: Or14a257
Organism: Rattus norvegicus (translated from human by orthology)
Evidence: text mining, prediction, high-throughput screens or automatic expansion of pathway diagrams; not curated as such by hand
Identifier: D4AAQ5

Text-mined or predicted regulation:
- Transcription factors without a cited paper, each regulates transcription of Or14a257: Tal1 [PAZAR, DoRothEA confidence D]